Cell cycle organisation > DNA replication > preinitiation > MCM replicative DNA helicase complex
Trifolium pratense, MapMan bin assignment (PLAZA 5.0)

Identifier: 13.2.1.2
Parent bin: Cell cycle organisation > DNA replication > preinitiation
Child terms with annotated genes: Cell cycle organisation > DNA replication > preinitiation > MCM replicative DNA helicase complex > component MCM2 (1); Cell cycle organisation > DNA replication > preinitiation > MCM replicative DNA helicase complex > component MCM4 (1); Cell cycle organisation > DNA replication > preinitiation > MCM replicative DNA helicase complex > component MCM5 (1); Cell cycle organisation > DNA replication > preinitiation > MCM replicative DNA helicase complex > component MCM6 (1); Cell cycle organisation > DNA replication > preinitiation > MCM replicative DNA helicase complex > component MCM7 (1); Cell cycle organisation > DNA replication > preinitiation > MCM replicative DNA helicase complex > associated component ETG1 (1); Cell cycle organisation > DNA replication > preinitiation > MCM replicative DNA helicase complex > associated component BICE1 (1)

Cell cycle organisation > DNA replication > preinitiation > MCM replicative DNA helicase complex > component MCM2 (1):
TPR.G25402

Cell cycle organisation > DNA replication > preinitiation > MCM replicative DNA helicase complex > component MCM4 (1):
- TPR.G30513

Cell cycle organisation > DNA replication > preinitiation > MCM replicative DNA helicase complex > component MCM5 (1):
TPR.G15812

Cell cycle organisation > DNA replication > preinitiation > MCM replicative DNA helicase complex > component MCM6 (1):
TPR.G6256

Cell cycle organisation > DNA replication > preinitiation > MCM replicative DNA helicase complex > component MCM7 (1):
TPR.G4047

Cell cycle organisation > DNA replication > preinitiation > MCM replicative DNA helicase complex > associated component ETG1 (1):
- TPR.G16138

Cell cycle organisation > DNA replication > preinitiation > MCM replicative DNA helicase complex > associated component BICE1 (1):
- TPR.G33233
